(R,R)-butane-2,3-diol biosynthesis in Fructobacillus pseudoficulneus

Class: Polyol metabolism. Proteins placed by automatic annotation (unreviewed entries).

Sub-pathway: (R,R)-butane-2,3-diol from pyruvate
Step 2 of 3: acetolactate decarboxylase (EC 4.1.1.5). Genes: FPFC_022300 (A0A3F3H407)
  (2S)-2-acetolactate + H(+) = (R)-acetoin + CO2 [RHEA:21580]
